# Protein homeostasis > ubiquitin-proteasome system > ubiquitin-fold protein conjugation > Cullin-based ubiquitylation complexes > SKP1-CUL1-FBX (SCF) E3 ubiquitin ligase complexes > UBQ-E2-recruiting component RBX1

Organism: Marchantia polymorpha
Source: MapMan bin assignment (MapMan store resource 538)

Genes assigned to this bin (1):
- mapoly0112s0013

Identifier: 19.2.2.8.1.3
Parent bin: Protein homeostasis > ubiquitin-proteasome system > ubiquitin-fold protein conjugation > Cullin-based ubiquitylation complexes > SKP1-CUL1-FBX (SCF) E3 ubiquitin ligase complexes
